RNA processing > RNA modification > tRNA maturation > mitochondrial tRNA threonylcarbamoyl transferase
Glycine max, MapMan bin assignment (MapMan store resource 533)

Identifier: 16.2.4.3
Parent bin: RNA processing > RNA modification > tRNA maturation

Genes assigned to this bin (2):
- glyma.01g140000
- LOC100784367 (probable tRNA N6-adenosine threonylcarbamoyltransferase, mitochondrial)
